Prephenate biosynthesis in Geobacter sulfurreducens PCA

Class: Metabolic intermediate biosynthesis. Proteins placed by automatic annotation (unreviewed entries).

Sub-pathway: prephenate from chorismate
Step 1 of 1: chorismate mutase (EC 5.4.99.5); prephenate dehydratase (EC 4.2.1.51). Genes: pheA (GSU2608, Q749Y4)
  chorismate = prephenate [RHEA:13897]
  prephenate + H(+) = 3-phenylpyruvate + CO2 + H2O [RHEA:21648]
